# Alanine, aspartate and glutamate metabolism - Oxyura jamaicensis (ruddy duck)
KEGG pathway oja00250
Organism: Oxyura jamaicensis (ruddy duck) (Eukaryotes > Animals > Birds > Anseriformes)
Derived from the reference map by orthology, which does not show that the pathway is active here.
Only part of this genome's gene assignments is listed here.
Class: Metabolism > Amino acid metabolism

[GABA (gamma-Aminobutyrate) shunt (module M00027, complete in this genome)]
Step 1: L-Glutamate => 4-Aminobutanoate. L-Glutamate <=> 4-Aminobutanoate + CO2 (R00261, EC 4.1.1.15). Catalysed by glutamate decarboxylase: GAD2 (118162673), GAD1 (118169952).
Step 2: 4-Aminobutanoate <=> Succinate semialdehyde. 4-Aminobutanoate + 2-Oxoglutarate <=> Succinate semialdehyde + L-Glutamate (R01648, EC 2.6.1.19). Catalysed by 4-aminobutyrate aminotransferase / (S)-3-amino-2-methylpropionate transaminase: ABAT (118174328).
Step 3: Succinate semialdehyde => Succinate. Succinate semialdehyde + NAD+ + H2O <=> Succinate + NADH + H+ (R00713, EC 1.2.1.24). Catalysed by succinate-semialdehyde dehydrogenase: ALDH5A1 (118161102).

[Further reactions]
L-Glutamate <=> Ammonia + 2-Oxoglutarate. L-Glutamate + NAD+ + H2O <=> 2-Oxoglutarate + Ammonia + NADH + H+ (R00243, EC 1.4.1.3). Catalysed by glutamate dehydrogenase (NAD(P)+): GLUD1 (118168923), 118173696.
L-Glutamate <=> Ammonia + 2-Oxoglutarate. L-Glutamate + NADP+ + H2O <=> 2-Oxoglutarate + Ammonia + NADPH + H+ (R00248, EC 1.4.1.3). Catalysed by glutamate dehydrogenase (NAD(P)+): GLUD1, 118173696.
L-Glutamate => L-Glutamine. ATP + L-Glutamate + Ammonia <=> ADP + Orthophosphate + L-Glutamine (R00253, EC 6.3.1.2). Catalysed by glutamine synthetase: GLUL (118170431), 118175451.
L-Glutamine => Ammonia + L-Glutamate. L-Glutamine + H2O <=> L-Glutamate + Ammonia (R00256, EC 3.5.1.2, 6.3.5.5). Catalysed by glutaminase: GLS (118169539); carbamoyl-phosphate synthase / aspartate carbamoyltransferase / dihydroorotase: CAD (118164156).
Ammonia => Carbamoyl phosphate. 2 ATP + Ammonia + CO2 + H2O <=> 2 ADP + Orthophosphate + Carbamoyl phosphate (R00149, EC 6.3.4.16). Catalysed by carbamoyl-phosphate synthase (ammonia): CPS1 (118169657).
L-Glutamine => Carbamoyl phosphate. 2 ATP + L-Glutamine + HCO3- + H2O <=> 2 ADP + Orthophosphate + L-Glutamate + Carbamoyl phosphate (R00575, EC 6.3.5.5). Catalysed by carbamoyl-phosphate synthase / aspartate carbamoyltransferase / dihydroorotase: CAD.
2-Oxoglutaramate => 2-Oxoglutarate. 2-Oxoglutaramate + H2O <=> 2-Oxoglutarate + Ammonia (R00269, EC 3.5.1.3). Catalysed by omega-amidase: NIT2 (118160349).
L-Glutamine => D-Glucosamine 6-phosphate. L-Glutamine + D-Fructose 6-phosphate <=> L-Glutamate + D-Glucosamine 6-phosphate (R00768, EC 2.6.1.16). Catalysed by glutamine---fructose-6-phosphate transaminase (isomerizing): GFPT2 (118173917), GFPT1 (118177367).
L-Glutamine => 5-Phosphoribosylamine. 5-Phosphoribosylamine + Diphosphate + L-Glutamate <=> L-Glutamine + 5-Phospho-alpha-D-ribose 1-diphosphate + H2O (R01072, EC 2.4.2.14). Catalysed by amidophosphoribosyltransferase: PPAT (118167138).
L-Alanine => Pyruvate. L-Alanine + Glyoxylate <=> Pyruvate + Glycine (R00369, EC 2.6.1.44). Catalysed by alanine-glyoxylate transaminase / (R)-3-amino-2-methylpropionate-pyruvate transaminase: AGXT2 (118156559); alanine-glyoxylate transaminase / serine-glyoxylate transaminase / serine-pyruvate transaminase: AGXT (118171235).
2-Oxosuccinamate => Oxaloacetate. 2-Oxosuccinamate + H2O <=> Oxaloacetate + Ammonia (R00348, EC 3.5.1.3). Catalysed by omega-amidase: NIT2.
L-Aspartate <=> Oxaloacetate. L-Aspartate + 2-Oxoglutarate <=> Oxaloacetate + L-Glutamate (R00355, EC 2.6.1.1). Catalysed by aspartate aminotransferase, mitochondrial: GOT2 (118172632).
L-Aspartate => Oxaloacetate. L-Aspartate + H2O + Oxygen <=> Oxaloacetate + Ammonia + Hydrogen peroxide (R00357, EC 1.4.3.2). Catalysed by L-amino-acid oxidase: IL4I1 (118175194).
D-Aspartate => Oxaloacetate. D-Aspartate + H2O + Oxygen <=> Oxaloacetate + Ammonia + Hydrogen peroxide (R00359, EC 1.4.3.1). Catalysed by D-aspartate oxidase: DDO (118164932).
L-Asparagine => L-Aspartate. L-Asparagine + H2O <=> L-Aspartate + Ammonia (R00485, EC 3.5.1.1). Catalysed by L-asparaginase / beta-aspartyl-peptidase: ASRGL1 (118164878).
L-Aspartate => N-Acetyl-L-aspartate. Acetyl-CoA + L-Aspartate <=> CoA + N-Acetyl-L-aspartate (R00487, EC 2.3.1.17). Catalysed by aspartate N-acetyltransferase: ASPNAT (118166017).
N-Acetyl-L-aspartate => L-Aspartate. N-Acetyl-L-aspartate + H2O <=> Acetate + L-Aspartate (R00488, EC 3.5.1.15). Catalysed by aspartoacylase: ASPA (118176194).
L-Aspartate <=> L-Asparagine. ATP + L-Aspartate + L-Glutamine + H2O <=> AMP + Diphosphate + L-Asparagine + L-Glutamate (R00578, EC 6.3.5.4). Catalysed by asparagine synthase (glutamine-hydrolysing): ASNS (118162226).
N6-(1,2-Dicarboxyethyl)-AMP => Fumarate. N6-(1,2-Dicarboxyethyl)-AMP <=> Fumarate + AMP (R01083, EC 4.3.2.2). Catalysed by adenylosuccinate lyase: ADSL (118178643).
L-Aspartate => N-Carbamoyl-L-aspartate. Carbamoyl phosphate + L-Aspartate <=> Orthophosphate + N-Carbamoyl-L-aspartate (R01397, EC 2.1.3.2). Catalysed by carbamoyl-phosphate synthase / aspartate carbamoyltransferase / dihydroorotase: CAD.
L-Aspartate => N-(L-Arginino)succinate. ATP + L-Citrulline + L-Aspartate <=> AMP + Diphosphate + N-(L-Arginino)succinate (R01954, EC 6.3.4.5). Catalysed by argininosuccinate synthase: ASS1 (118175567).
N-Acetylaspartylglutamate => N-Acetyl-L-aspartate. N-Acetylaspartylglutamate + H2O <=> N-Acetyl-L-aspartate + L-Glutamate (R10687, EC 3.4.17.21). Catalysed by glutamate carboxypeptidase II (folate hydrolase 1): FOLH1B (118168560).
N-Acetylaspartylglutamylglutamate => N-Acetylaspartylglutamate. N-Acetylaspartylglutamylglutamate + H2O <=> N-Acetylaspartylglutamate + L-Glutamate (R10688, EC 3.4.17.21). Catalysed by glutamate carboxypeptidase II (folate hydrolase 1): FOLH1B.

[Modules complete in this genome]
GABA (gamma-Aminobutyrate) shunt (M00027)
